Organism: Lactococcus protaetiae. Proteins placed by automatic annotation (unreviewed entries).

Member: glucuronate isomerase (EC 5.3.1.12). Genes: uxaC (FLP15_11155, A0A514ZAL1)
  D-glucuronate = D-fructuronate [RHEA:13049]
  aldehydo-D-galacturonate = keto-D-tagaturonate [RHEA:27702]

Pathway: pentose and glucuronate interconversion (carbohydrate metabolism) in Lactococcus protaetiae.
